Hopanoid biosynthesis in Frankia torreyi

Class: Secondary metabolite biosynthesis. Proteins placed by automatic annotation (unreviewed entries).

Other members. Genes: FF36_05203 (A0A0D8B8K5), FF36_04897 (A0A0D8B9C0)
